AGORA2 Bacillus endophyticus 2102: Nucleotide salvage pathway
Organism: Bacillus endophyticus 2102
4 reactions and 3 genes.

1. Adenine Phosphoribosyltransferase (ADPT), EC 2.4.2.7, 2.4.2.8
   Adenine + 5-Phospho-alpha-D-ribose 1-diphosphate => AMP + Diphosphate  (cytosol)
   Genes: g.25385.CDS.238

2. Guanine Phosphoribosyltransferase (GUAPRT), EC 2.4.2.22, 2.4.2.7, 2.4.2.8
   Guanine + 5-Phospho-alpha-D-ribose 1-diphosphate => GMP + Diphosphate  (cytosol)
   Genes: g.25385.CDS.4474

3. Hypoxanthine Phosphoribosyltransferase (Hypoxanthine) (HXPRT), EC 2.4.2.8
   Hypoxanthine + 5-Phospho-alpha-D-ribose 1-diphosphate => IMP + Diphosphate  (cytosol)
   Genes: g.25385.CDS.4474

4. uracil phosphoribosyltransferase (UPPRT), EC 2.4.2.9
   5-Phospho-alpha-D-ribose 1-diphosphate + uracil => Diphosphate + UMP  (cytosol)
   Genes: g.25385.CDS.1563 and g.25385.CDS.1563

Genes: g.25385.CDS.238, g.25385.CDS.4474, g.25385.CDS.1563